aspartate degradation I

Organism: Streptococcus pneumoniae Taiwan19F-14
Source: SPNE487213Cyc 17.0 (computationally predicted pathway/genome database)

Identifier: ASPARTATE-DEG1-PWY
Pathway class: Aspartate Degradation
Evidence: computational

Steps:
1. L-aspartate + 2-oxoglutarate => L-glutamate + oxaloacetate (EC 2.6.1.1; ASPAMINOTRANS-RXN)
   enzyme: aspartate aminotransferase, encoded by SPT_1482; located in cytoplasm

Genes (1): SPT_1482
